AGORA2 Acidobacterium capsulatum ATCC 51196: Purine catabolism
Organism: Acidobacterium capsulatum ATCC 51196
10 reactions and 8 genes.

1. 5aizc decarboxylase, EC 4.1.1.21
   5-amino-1-(5-phospho-D-ribosyl)imidazole-4-carboxylate + proton -> 5-amino-1-(5-phospho-D-ribosyl)imidazole + Carbon dioxide  (cytosol)
   Genes: (ACP_RS11225 and ACP_RS11230) or ACP_RS11225 or ACP_RS11230
   MetaNetX MNXR81638

2. Adenosine Deaminase, EC 3.5.4.4
   Adenosine + Water + proton -> Inosine + Ammonium  (cytosol)
   Genes: ACP_RS09410 or ACP_RS09650
   Rhea 24411; KEGG R01560; MetaNetX MNXR95432

3. Purine-Nucleoside Phosphorylase (Inosine), EC 2.4.2.1, 2.4.2.15
   Inosine + hydrogenphosphate <-> Hypoxanthine + alpha-D-Ribose 1-phosphate  (cytosol)
   Genes: ACP_RS08270
   Rhea 27649; KEGG R01863; MetaNetX MNXR103347

4. Purine-Nucleoside Phosphorylase (Deoxyinosine), EC 2.4.2.1, 2.4.2.4
   Deoxyinosine + hydrogenphosphate <-> 2-Deoxy-D-ribose 1-phosphate + Hypoxanthine  (cytosol)
   Genes: ACP_RS08270
   Rhea 27753; KEGG R02748; MetaNetX MNXR103348

5. Purine-Nucleoside Phosphorylase (Deoxyadenosine), EC 2.4.2.1
   2-deoxyadenosine + hydrogenphosphate <-> 2-Deoxy-D-ribose 1-phosphate + Adenine  (cytosol)
   Genes: ACP_RS08270
   Rhea 27745; KEGG R02557; MetaNetX MNXR103344

6. Purine-Nucleoside Phosphorylase (Deoxyguanosine), EC 2.4.2.1, 2.4.2.4
   Deoxyguanosine + hydrogenphosphate <-> 2-Deoxy-D-ribose 1-phosphate + Guanine  (cytosol)
   Genes: ACP_RS08270
   Rhea 27741; KEGG R01969; MetaNetX MNXR103346

7. Purine-Nucleoside Phosphorylase (Guanosine), EC 2.4.2.1, 2.4.2.15
   Guanosine + hydrogenphosphate <-> Guanine + alpha-D-Ribose 1-phosphate  (cytosol)
   Genes: ACP_RS08270
   Rhea 13236; KEGG R02147; MetaNetX MNXR103345

8. adenosine hydrolase, EC 3.2.2.8
   Adenosine + Water -> Adenine + D-ribose  (cytosol)
   Genes: ACP_RS12635
   MetaNetX MNXR68287

9. Xanthine phosphoribosyltransferase, reversible, EC 2.4.2.22, 2.4.2.8
   Diphosphate + Xanthosine 5-phosphate <-> 5-Phospho-alpha-D-ribose 1-diphosphate + Xanthine  (cytosol)
   Genes: ACP_RS00795
   MetaNetX MNXR70076

10. Xanthine:NAD+ Oxidoreductase, EC 1.17.1.4
   Water + Nicotinamide adenine dinucleotide + Xanthine -> proton + Nicotinamide adenine dinucleotide - reduced + Urate  (cytosol)
   Genes: ACP_RS11045
   MetaNetX MNXR5348